Isoleucine, leucine, valine biosynthesis in Alcaligenes faecalis ZD02

Genome GCF_000967305.2 (Betaproteobacteria); 11 of 11 orthologous groups present.

- IlvA, Threonine deaminase (COG1171; EC 4.3.1.19): UZ73_RS04805 (WP_045931885.1, 319 aa), UZ73_RS10835 (WP_045930448.1, 324 aa), UZ73_RS10895 (WP_042485180.1, 305 aa), UZ73_RS13220 (WP_035270321.1, 502 aa), UZ73_RS18205 (WP_045931409.1, 415 aa)
- IlvB, Acetolactate synthase large subunit (COG0028; EC 2.2.1.6): UZ73_RS00925 (WP_216356070.1, 588 aa), UZ73_RS02785 (WP_045930180.1, 546 aa), UZ73_RS03700 (WP_045930255.1, 573 aa), UZ73_RS10035 (WP_045930537.1, 589 aa)
- IlvH, Acetolactate synthase small subunit (COG0440; EC 2.2.1.6): UZ73_RS03695 (WP_003801075.1, 163 aa)
- IlvC, Ketol-acid reductoisomerase (COG0059; EC 1.1.1.86): UZ73_RS03690 (WP_009456705.1, 338 aa), UZ73_RS10570 (WP_223254111.1, 353 aa)
- IlvD, Dihydroxyacid dehydratase (COG0129; EC 4.2.1.9): UZ73_RS08525 (WP_045930734.1, 619 aa), UZ73_RS11965 (WP_045929452.1, 570 aa)
- LeuA, Isopropylmalate synthase (COG0119; EC 2.3.3.13): UZ73_RS04255 (WP_045930316.1, 344 aa), UZ73_RS09510 (WP_042484594.1, 306 aa), UZ73_RS09890 (WP_045930551.1, 301 aa), UZ73_RS09920 (WP_045930620.1, 564 aa), UZ73_RS17515 (WP_045931490.1, 556 aa)
- LeuC, 3-isopropylmalate dehydratase large subunit (COG0065; EC 4.2.1.33): UZ73_RS01035 (WP_045929983.1, 467 aa), UZ73_RS09895 (WP_045930550.1, 470 aa)
- LeuD, 3-isopropylmalate dehydratase small subunit (COG0066; EC 4.2.1.33): UZ73_RS01030 (WP_009462149.1, 214 aa), UZ73_RS09900 (WP_045930549.1, 212 aa)
- IlvE, Branched-chain amino acid aminotransferase (COG0115; EC 2.6.1.42): UZ73_RS06850 (WP_045930935.1, 216 aa), UZ73_RS09020 (WP_045930675.1, 280 aa), UZ73_RS09410 (WP_045930592.1, 290 aa)
- AspB, Alanine aminotransferase (COG0436; EC 2.6.1.2): UZ73_RS02475 (WP_045930138.1, 427 aa), UZ73_RS05055 (WP_045931116.1, 395 aa), UZ73_RS06995 (WP_042483289.1, 386 aa), UZ73_RS10465 (WP_045930491.1, 408 aa), UZ73_RS10920 (WP_042485195.1, 390 aa)
- TyrB, Aromatic amino acid transferase (COG1448; EC 2.6.1.57): UZ73_RS11505 (WP_026483545.1, 397 aa), UZ73_RS16955 (WP_045931573.1, 400 aa)
